# Taurine and hypotaurine metabolism - Solanum pennellii
KEGG pathway spen00430
Organism: Solanum pennellii (Eukaryotes > Plants > Eudicots > Nightshade family)
Genes are placed on KEGG's reference pathway by orthology. The organism may not use every step.
Class: Metabolism > Metabolism of other amino acids

## Reactions
- L-Cysteate => Taurine. L-Cysteate <=> Taurine + CO2 (R01682, EC 4.1.1.15). Catalysed by glutamate decarboxylase: 107004419, 107010055, 107015375, 107016348, 107019098.
- Taurine => 5-L-Glutamyl-taurine. (5-L-Glutamyl)-peptide + Taurine <=> Peptide + 5-L-Glutamyl-taurine (R01687, EC 2.3.2.2). Catalysed by gamma-glutamyltranspeptidase / glutathione hydrolase / leukotriene-C4 hydrolase: 107007403, 107019015.
- 3-Sulfino-L-alanine => Hypotaurine. 3-Sulfino-L-alanine <=> Hypotaurine + CO2 (R02466, EC 4.1.1.15). Catalysed by glutamate decarboxylase: 107004419, 107010055, 107015375, 107016348, 107019098.
- Hypotaurine => Taurine. Hypotaurine + NADPH + H+ + Oxygen <=> Taurine + NADP+ + H2O (R12959, EC 1.8.1.-). Catalysed by dimethylaniline monooxygenase (N-oxide forming) / hypotaurine monooxygenase: 107001128, 107004545, 107004559, 107025534, 107026289.
